Pathway: Porphyrin metabolism - Pseudodesulfovibrio portus
KEGG pathway ppor00860
Organism: Pseudodesulfovibrio portus (Prokaryotes > Bacteria > Thermodesulfobacteriota > Pseudodesulfovibrio)
The steps and any description are KEGG's general ones. This genome's genes are matched to them by orthology.
Class: Metabolism > Metabolism of cofactors and vitamins

[Heme biosynthesis, archaea, siroheme => heme (module M00847, complete in this genome)]
(1) Siroheme => 12,18-Didecarboxysiroheme. Siroheme <=> 12,18-Didecarboxysiroheme + 2 CO2 (R12000, EC 4.1.1.111). Catalysed by siroheme decarboxylase: JCM14722_14170, JCM14722_28860.
(2) 12,18-Didecarboxysiroheme <=> Fe-coproporphyrin III (R12001). Catalysed by Fe-coproporphyrin III synthase: JCM14722_28890.
(3) Fe-coproporphyrin III => Heme. Fe-coproporphyrin III + 2 S-Adenosyl-L-methionine <=> Heme + 2 CO2 + 2 5'-Deoxyadenosine + 2 L-Methionine (R12002, EC 1.3.98.6). Catalysed by AdoMet-dependent heme synthase: JCM14722_28870.

[Cobalamin biosynthesis, anaerobic, uroporphyrinogen III => sirohydrochlorin => cobyrinate a,c-diamide (module M00924, partly present)]
(1) Uroporphyrinogen III => Precorrin 2. 2 S-Adenosyl-L-methionine + Uroporphyrinogen III <=> 2 S-Adenosyl-L-homocysteine + Precorrin 2 (R03194, EC 2.1.1.107). Catalysed by uroporphyrinogen III methyltransferase / synthase: JCM14722_14380.
(2) Precorrin 2 => Sirohydrochlorin. Precorrin 2 + NAD+ <=> Sirohydrochlorin + NADH + H+ (R03947, EC 1.3.1.76). Catalysed by precorrin-2 dehydrogenase: JCM14722_02380.
(3) Sirohydrochlorin => Cobalt-sirohydrochlorin. Sirohydrochlorin + Cobalt ion <=> Cobalt-sirohydrochlorin + 2 H+ (R05807, EC 4.99.1.3). Catalysed by sirohydrochlorin cobaltochelatase: cbiKp (JCM14722_27960).
(4) Cobalt-sirohydrochlorin => Cobalt-factor III. Cobalt-sirohydrochlorin + S-Adenosyl-L-methionine <=> Cobalt-factor III + S-Adenosyl-L-homocysteine (R05808, EC 2.1.1.151). Catalysed by precorrin-2/cobalt-factor-2 C20-methyltransferase: cobI (JCM14722_27970).
(5) Cobalt-factor III => Cobalt-precorrin 4. S-Adenosyl-L-methionine + Cobalt-factor III + Reduced acceptor <=> S-Adenosyl-L-homocysteine + Cobalt-precorrin 4 + Acceptor (R11580, EC 2.1.1.272). Catalysed by precorrin-3B C17-methyltransferase / cobalt-factor III methyltransferase: cobJ (JCM14722_14140).
(6) Cobalt-precorrin 4 => Cobalt-precorrin 5A. Cobalt-precorrin 4 + S-Adenosyl-L-methionine <=> Cobalt-precorrin 5A + S-Adenosyl-L-homocysteine (R05810, EC 2.1.1.271). Catalysed by precorrin-4/cobalt-precorrin-4 C11-methyltransferase: cobM (JCM14722_14350).
(7) Cobalt-precorrin 5A => Cobalt-precorrin 5B. Cobalt-precorrin 5A + H2O <=> Cobalt-precorrin 5B + Acetaldehyde (R07772, EC 3.7.1.12). Catalysed by cobalt-precorrin 5A hydrolase: cbiG (JCM14722_14150).
(8) Cobalt-precorrin 5B => Cobalt-precorrin 6. Cobalt-precorrin 5B + S-Adenosyl-L-methionine <=> Cobalt-precorrin 6 + S-Adenosyl-L-homocysteine (R07773, EC 2.1.1.195). Catalysed by cobalt-precorrin-5B (C1)-methyltransferase: cbiD (JCM14722_14210).
(9) Cobalt-precorrin 6 => Cobalt-dihydro-precorrin 6. Reaction R05812. No gene is listed for this step.
(10) Cobalt-dihydro-precorrin 6 => Cobalt-precorrin 7. Cobalt-dihydro-precorrin 6 + S-Adenosyl-L-methionine <=> Cobalt-precorrin 7 + S-Adenosyl-L-homocysteine + CO2 (R07774, EC 2.1.1.196). Catalysed by precorrin-6B C5,15-methyltransferase / cobalt-precorrin-6B C5,C15-methyltransferase: cobL (JCM14722_14240).
(11) Cobalt-precorrin 7 => Cobalt-precorrin 8. Cobalt-precorrin 7 + S-Adenosyl-L-methionine <=> Cobalt-precorrin 8 + S-Adenosyl-L-homocysteine (R07775, EC 2.1.1.289). Catalysed by precorrin-6B C5,15-methyltransferase / cobalt-precorrin-6B C5,C15-methyltransferase: cobL.
(12) Cobalt-precorrin 8 <=> Cobyrinate (R05814, EC 5.4.99.60). Catalysed by precorrin-8X/cobalt-precorrin-8 methylmutase: cobH (JCM14722_30990).
(13) Cobyrinate => Cob(II)yrinate a,c diamide. Cobyrinate + 2 L-Glutamine + 2 ATP + 2 H2O <=> Cob(II)yrinate a,c diamide + 2 L-Glutamate + 2 ADP + 2 Orthophosphate (R05815, EC 6.3.5.11). Catalysed by cobyrinic acid a,c-diamide synthase: cbiA (JCM14722_14520), cobB-1 (JCM14722_23160).

[Cobalamin biosynthesis, aerobic, uroporphyrinogen III => precorrin 2 => cobyrinate a,c-diamide (module M00925, partly present)]
(1) Uroporphyrinogen III => Precorrin 2. Reaction R03194 (JCM14722_14380), as in step 1 of module M00924.
(2) Precorrin 2 => Precorrin 3A. S-Adenosyl-L-methionine + Precorrin 2 <=> S-Adenosyl-L-homocysteine + Precorrin 3A + H+ (R03948, EC 2.1.1.130). Catalysed by precorrin-2/cobalt-factor-2 C20-methyltransferase: cobI.
(3) Precorrin 3A => Precorrin 3B. Reaction R05217. No gene is listed for this step.
(4) Precorrin 3B => Precorrin 4. S-Adenosyl-L-methionine + Precorrin 3B <=> S-Adenosyl-L-homocysteine + Precorrin 4 (R05180, EC 2.1.1.131). Catalysed by precorrin-3B C17-methyltransferase / cobalt-factor III methyltransferase: cobJ.
(5) Precorrin 4 => Precorrin 5. S-Adenosyl-L-methionine + Precorrin 4 <=> S-Adenosyl-L-homocysteine + Precorrin 5 (R05181, EC 2.1.1.133). Catalysed by precorrin-4/cobalt-precorrin-4 C11-methyltransferase: cobM.
(6) Precorrin 5 => Precorrin 6X. Reaction R05219. No gene is listed for this step.
(7) Precorrin 6X => Precorrin 6Y. Reaction R05150. No gene is listed for this step.
(8) Precorrin 6Y => Precorrin 8X. 2 S-Adenosyl-L-methionine + Precorrin 6Y <=> 2 S-Adenosyl-L-homocysteine + Precorrin 8X + CO2 (R05149, EC 2.1.1.132). Catalysed by precorrin-6B C5,15-methyltransferase / cobalt-precorrin-6B C5,C15-methyltransferase: cobL.
(9) Precorrin 8X <=> Hydrogenobyrinate (R05177, EC 5.4.99.61). Catalysed by precorrin-8X/cobalt-precorrin-8 methylmutase: cobH.
(10) Hydrogenobyrinate => Hydrogenobyrinate a,c diamide. Hydrogenobyrinate + 2 L-Glutamine + 2 ATP + 2 H2O <=> Hydrogenobyrinate a,c diamide + 2 Orthophosphate + 2 L-Glutamate + 2 ADP (R05224, EC 6.3.5.9). Catalysed by cobyrinic acid a,c-diamide synthase: cbiA, cobB-1.
(11) Hydrogenobyrinate a,c diamide => Cob(II)yrinate a,c diamide. Hydrogenobyrinate a,c diamide + Cobalt ion + ATP + H2O <=> Cob(II)yrinate a,c diamide + Orthophosphate + ADP + H+ (R05227, EC 6.6.1.2). Catalysed by cobaltochelatase CobS: JCM14722_22830, JCM14722_02130.

[Siroheme biosynthesis, glutamyl-tRNA => siroheme (module M00846, partly present)]
(1) L-Glutamyl-tRNA(Glu) => (S)-4-Amino-5-oxopentanoate. L-Glutamyl-tRNA(Glu) + NADPH + H+ <=> (S)-4-Amino-5-oxopentanoate + tRNA(Glu) + NADP+ (R04109, EC 1.2.1.70). Catalysed by glutamyl-tRNA reductase: hemA (JCM14722_02400).
(2) (S)-4-Amino-5-oxopentanoate => 5-Aminolevulinate. 5-Aminolevulinate <=> (S)-4-Amino-5-oxopentanoate (R02272, EC 5.4.3.8). Catalysed by glutamate-1-semialdehyde 2,1-aminomutase: hemL (JCM14722_14160).
(3) 5-Aminolevulinate => Porphobilinogen. 2 5-Aminolevulinate <=> Porphobilinogen + 2 H2O (R00036, EC 4.2.1.24). Catalysed by porphobilinogen synthase: hemB (JCM14722_28880).
(4) Porphobilinogen => Hydroxymethylbilane. 4 Porphobilinogen + H2O <=> Hydroxymethylbilane + 4 Ammonia (R00084, EC 2.5.1.61). Catalysed by hydroxymethylbilane synthase: hemC (JCM14722_13000).
(5) Hydroxymethylbilane => Uroporphyrinogen III. Hydroxymethylbilane <=> Uroporphyrinogen III + H2O (R03165, EC 4.2.1.75). Catalysed by uroporphyrinogen III methyltransferase / synthase: JCM14722_14380.
(6) Uroporphyrinogen III => Precorrin 2. Reaction R03194 (JCM14722_14380), as in step 1 of module M00924.
(7) Precorrin 2 => Sirohydrochlorin. Reaction R03947 (JCM14722_02380), as in step 2 of module M00924.
(8) Sirohydrochlorin => Siroheme. Reaction R02864. No gene is listed for this step.

[Further reactions]
  L-Glutamate => L-Glutamyl-tRNA(Glu). tRNA(Glu) + L-Glutamate + ATP <=> L-Glutamyl-tRNA(Glu) + Diphosphate + AMP (R05578, EC 6.1.1.17). Catalysed by glutamyl-tRNA synthetase: gltX (JCM14722_12630).
  Adenosyl cobyrinate a,c diamide => Adenosyl cobyrinate hexaamide. Adenosyl cobyrinate a,c diamide + 4 L-Glutamine + 4 ATP + 4 H2O <=> Adenosyl cobyrinate hexaamide + 4 L-Glutamate + 4 Orthophosphate + 4 ADP (R05225, EC 6.3.5.10). Catalysed by adenosylcobyric acid synthase: cobDQ (JCM14722_13240).
  Adenosyl cobyrinate hexaamide => Adenosyl cobinamide. ATP + Adenosyl cobyrinate hexaamide + (R)-1-Aminopropan-2-ol <=> ADP + Orthophosphate + Adenosyl cobinamide (R07302, EC 6.3.1.10). Catalysed by adenosylcobinamide-phosphate synthase: cobD (JCM14722_02690).
  Adenosyl cobyrinate hexaamide => Adenosyl cobinamide phosphate. Adenosyl cobyrinate hexaamide + D-1-Aminopropan-2-ol O-phosphate + ATP <=> Adenosyl cobinamide phosphate + ADP + Orthophosphate (R06529, EC 6.3.1.10). Catalysed by adenosylcobinamide-phosphate synthase: cobD.
  Dimethylbenzimidazole => N1-(5-Phospho-alpha-D-ribosyl)-5,6-dimethylbenzimidazole. Nicotinate D-ribonucleotide + Dimethylbenzimidazole <=> Nicotinate + N1-(5-Phospho-alpha-D-ribosyl)-5,6-dimethylbenzimidazole + H+ (R04148, EC 2.4.2.21). Catalysed by nicotinate-nucleotide--dimethylbenzimidazole phosphoribosyltransferase: cobT (JCM14722_13030).
  Fe2+ => Fe3+. Oxygen + 4 Fe2+ + 4 H+ <=> 4 Fe3+ + 2 H2O (R00078, EC 1.16.3.1). Catalysed by bacterioferritin: bfr (JCM14722_09000).

[Modules complete in this genome]
  Heme biosynthesis, archaea, siroheme => heme (M00847)
